Organism: Cytobacillus horneckiae. Proteins placed by automatic annotation (unreviewed entries).

Sub-pathway: (S)-tetrahydrodipicolinate from L-aspartate
Step 1 of 4: aspartate kinase (EC 2.7.2.4). Genes: CWS20_27070 (A0A2N0Z8N0), CWS20_06460 (A0A2N0ZK68), CWS20_02515 (A0A2N0ZLW3)
  L-aspartate + ATP = 4-phospho-L-aspartate + ADP [RHEA:23776]
Step 2 of 4: aspartate-semialdehyde dehydrogenase (EC 1.2.1.11). Genes: asd (CWS20_02520, A0A2N0ZM05)
  L-aspartate 4-semialdehyde + phosphate + NADP(+) = 4-phospho-L-aspartate + NADPH + H(+) [RHEA:24284]
Step 3 of 4: 4-hydroxy-tetrahydrodipicolinate synthase (EC 4.3.3.7). Genes: dapA (CWS20_13440, A0A2N0ZG66), dapA (CWS20_13155, A0A2N0ZG99), dapA (CWS20_02510, A0A2N0ZLV9)
  L-aspartate 4-semialdehyde + pyruvate = (2S,4S)-4-hydroxy-2,3,4,5-tetrahydrodipicolinate + H2O + H(+) [RHEA:34171]
Step 4 of 4: 4-hydroxy-tetrahydrodipicolinate reductase (EC 1.17.1.8). Genes: dapB (CWS20_19250, A0A2N0ZCS0)
  (S)-2,3,4,5-tetrahydrodipicolinate + NAD(+) + H2O = (2S,4S)-4-hydroxy-2,3,4,5-tetrahydrodipicolinate + NADH + H(+) [RHEA:35323]
  (S)-2,3,4,5-tetrahydrodipicolinate + NADP(+) + H2O = (2S,4S)-4-hydroxy-2,3,4,5-tetrahydrodipicolinate + NADPH + H(+) [RHEA:35331]

Sub-pathway: LL-2,6-diaminopimelate from (S)-tetrahydrodipicolinate (acetylase route)
Step 1 of 3: tetrahydrodipicolinate N-acetyltransferase (EC 2.3.1.89). Genes: dapD (CWS20_26750, A0A2N0Z8Z5)
  (S)-2,3,4,5-tetrahydrodipicolinate + acetyl-CoA + H2O = L-2-acetamido-6-oxoheptanedioate + CoA [RHEA:13085]
Step 3 of 3: N-acetyldiaminopimelate deacetylase (EC 3.5.1.47). Genes: CWS20_26755 (A0A2N0Z901)
  N-acetyl-(2S,6S)-2,6-diaminopimelate + H2O = (2S,6S)-2,6-diaminopimelate + acetate [RHEA:20405]

Sub-pathway: DL-2,6-diaminopimelate from LL-2,6-diaminopimelate
Step 1 of 1: diaminopimelate epimerase (EC 5.1.1.7). Genes: dapF (CWS20_04555, A0A2N0ZL74)
  (2S,6S)-2,6-diaminopimelate = meso-2,6-diaminopimelate [RHEA:15393]

Sub-pathway: L-lysine from DL-2,6-diaminopimelate
Step 1 of 1: diaminopimelate decarboxylase (EC 4.1.1.20). Genes: lysA (CWS20_19665, A0A2N0ZCZ0)
  meso-2,6-diaminopimelate + H(+) = L-lysine + CO2 [RHEA:15101]

Pathway: L-lysine biosynthesis via DAP pathway (amino-acid biosynthesis) in Cytobacillus horneckiae.
